FMN biosynthesis in Vagococcus martis

Class: Cofactor biosynthesis. Proteins placed by automatic annotation (unreviewed entries).

Sub-pathway: FMN from riboflavin (ATP route)
Step 1 of 1: riboflavin kinase (EC 2.7.1.26); FAD synthase (EC 2.7.7.2). Genes: BW731_01800 (A0A1V4DEV2)
  riboflavin + ATP = FMN + ADP + H(+) [RHEA:14357]
  FMN + ATP + H(+) = FAD + diphosphate [RHEA:17237]
